# Carbohydrate metabolism > oligosaccharide metabolism > stachyose synthase

Organism: Brassica rapa
Source: MapMan bin assignment (PLAZA 5.0)

Genes assigned to this bin (1):
- BraA09t35807Z

Identifier: 3.4.3
Parent bin: Carbohydrate metabolism > oligosaccharide metabolism
